Organism: Oryza sativa ssp. indica
Source: MapMan bin assignment (PLAZA 5.0)

Component SF3B1 (4):
OsR498G0202949000.01, OsR498G0202966300.01, OsR498G0202968200.01, OsR498G0203805900.01

Component SF3B2 (1):
OsR498G0205042100.01

Component SF3B3 (1):
OsR498G0202925700.01

Component SF3B4 (1):
OsR498G1018839900.01

Component SF3B5 (2):
OsR498G0815628300.01, OsR498G0816190600.01

Component SF3B6 (1):
OsR498G0307257700.01

MapMan bin: RNA processing > pre-mRNA splicing > U2-type-intron-specific major spliceosome > U2 small nuclear ribonucleoprotein particle (snRNP) > splicing factor 3B complex
Identifier: 16.2.1.2.4
Parent bin: RNA processing > pre-mRNA splicing > U2-type-intron-specific major spliceosome > U2 small nuclear ribonucleoprotein particle (snRNP)
Child terms with annotated genes: RNA processing > pre-mRNA splicing > U2-type-intron-specific major spliceosome > U2 small nuclear ribonucleoprotein particle (snRNP) > splicing factor 3B complex > component SF3B1 (4); RNA processing > pre-mRNA splicing > U2-type-intron-specific major spliceosome > U2 small nuclear ribonucleoprotein particle (snRNP) > splicing factor 3B complex > component SF3B2 (1); RNA processing > pre-mRNA splicing > U2-type-intron-specific major spliceosome > U2 small nuclear ribonucleoprotein particle (snRNP) > splicing factor 3B complex > component SF3B3 (1); RNA processing > pre-mRNA splicing > U2-type-intron-specific major spliceosome > U2 small nuclear ribonucleoprotein particle (snRNP) > splicing factor 3B complex > component SF3B4 (1); RNA processing > pre-mRNA splicing > U2-type-intron-specific major spliceosome > U2 small nuclear ribonucleoprotein particle (snRNP) > splicing factor 3B complex > component SF3B5 (2); RNA processing > pre-mRNA splicing > U2-type-intron-specific major spliceosome > U2 small nuclear ribonucleoprotein particle (snRNP) > splicing factor 3B complex > component SF3B6 (1)
